EMBL GEMs Thermosulfurimonas dismutans S95: Murein Recycling
Organism: Thermosulfurimonas dismutans S95
30 reactions and 17 genes.
The model file names no subsystems; reactions are grouped by the subsystem or pathway that their identifiers have in BiGG, VMH, KEGG or MetaCyc, so a group may be only a fragment of its pathway.

1. Murein D,D-endopeptidase (murein4px4px4p) (periplasm) (MDDEP4pp)
   H2O + Three disacharide linked murein units (tetrapeptide crosslinked tetrapeptide (A2pm->D-ala) & tetrapeptide corsslinked tetrapeptide (A2pm->D-ala)) (middle of chain) -> Three disacharide linked murein units (tetrapeptide crosslinked tetrapeptide (A2pm->D-ala), one uncrosslinked tetrapaptide) (middle of chain)  (periplasm)

2. Murein lytic transglycosylase (murein4px4p4p) (periplasm) (MLTGY4pp)
   Three disacharide linked murein units (tetrapeptide crosslinked tetrapeptide (A2pm->D-ala), one uncrosslinked tetrapaptide) (middle of chain) -> N-Acetyl-D-glucosamine(anhydrous)N-Acetylmuramyl-tetrapeptide + Two disacharide linked murein units, tetrapeptide corsslinked tetrapeptide (A2pm->D-ala) (middle of chain)  (periplasm)
   Genes: WP_068668890.1 or WP_068670305.1 or WP_068670408.1 or WP_068670498.1

3. N-Acetyl-D-glucosamine(anhydrous)N-Acetylmuramyl-tetrapeptide amidase (periplasm) (AGM4PApp)
   N-Acetyl-D-glucosamine(anhydrous)N-Acetylmuramyl-tetrapeptide + H2O -> L-alanine-D-glutamate-meso-2,6-diaminoheptanedioate-D-alanine + N-Acetyl-D-glucosamine(anhydrous)N-Acetylmuramic acid  (periplasm)
   Genes: WP_068669862.1

4. Tetrapeptide (LalaDgluMdapDala) transport via ABC system (periplasm) (4PEPTabcpp)
   ATP [cytosol] + H2O [cytosol] + L-alanine-D-glutamate-meso-2,6-diaminoheptanedioate-D-alanine [periplasm] -> L-alanine-D-glutamate-meso-2,6-diaminoheptanedioate-D-alanine [cytosol] + ADP [cytosol] + H+ [cytosol] + Phosphate [cytosol]

5. Tetrapeptide L,D-carboxypeptidase (4PCP)
   L-alanine-D-glutamate-meso-2,6-diaminoheptanedioate-D-alanine + H2O -> L-alanine-D-glutamate-meso-2,6-diaminoheptanedioate + D-Alanine  (cytosol)
   Genes: WP_068668161.1

6. UDP-N-acetylmuramate:L-alanyl-gamma-D-glutamyl-meso-diaminopimelate ligase (UM3PL)
   L-alanine-D-glutamate-meso-2,6-diaminoheptanedioate + ATP + UDP-N-acetylmuramate -> ADP + H+ + Phosphate + UDP-N-acetylmuramoyl-L-alanyl-D-gamma-glutamyl-meso-2,6-diaminopimelate  (cytosol)
   Genes: WP_068671802.1

7. UDP-N-acetylmuramate:L-alanyl-gamma-D-glutamyl-meso-diaminopimelate-D-alanine ligase (UM4PL)
   L-alanine-D-glutamate-meso-2,6-diaminoheptanedioate-D-alanine + ATP + UDP-N-acetylmuramate -> ADP + H+ + Phosphate + UDP-N-acetylmuramoyl-L-alanyl-D-gamma-glutamyl-meso-2,6-diaminopimelate-D-alanine  (cytosol)
   Genes: WP_068671802.1

8. UDP-N-acetylmuramoyl-L-alanyl-D-gamma-glutamyl-meso-2,6-diaminopimelate-D-alanine L,D-carboxypeptidase (UM4PCP)
   H2O + UDP-N-acetylmuramoyl-L-alanyl-D-gamma-glutamyl-meso-2,6-diaminopimelate-D-alanine -> D-Alanine + UDP-N-acetylmuramoyl-L-alanyl-D-gamma-glutamyl-meso-2,6-diaminopimelate  (cytosol)
   Genes: WP_068668161.1

9. GlcNAc-anhMurNAc transport in via proton symport (periplasm) (AGMt2pp)
   N-Acetyl-D-glucosamine(anhydrous)N-Acetylmuramic acid [periplasm] + H+ [periplasm] -> N-Acetyl-D-glucosamine(anhydrous)N-Acetylmuramic acid [cytosol] + H+ [cytosol]
   Genes: WP_068669588.1

10. N-Acetyl-D-glucosamine(anhydrous)N-Acetylmuramyl beta -1,4-N-acetylglucosaminidase (AGMH)
   N-Acetyl-D-glucosamine(anhydrous)N-Acetylmuramic acid + H2O -> N-Acetyl-D-glucosamine + 1,6-anhydrous-N-Acetylmuramate  (cytosol)
   Genes: WP_068669205.1 or WP_068671359.1

11. N-acetylglucosamine kinase (ACGAMK), EC 2.7.1.59
   N-Acetyl-D-glucosamine + ATP -> N-Acetyl-D-glucosamine 6-phosphate + ADP + H+  (cytosol)

12. 1,6-anhydrous-N-Acetylmuramate kinase (ANHMK)
   1,6-anhydrous-N-Acetylmuramate + ATP + H2O -> N-acetylmuramate 6-phosphate + ADP + H+  (cytosol)

13. GlcNAc-anhMurNAc tetrapeptide transport in via proton symport (periplasm) (AGM4Pt2pp)
   N-Acetyl-D-glucosamine(anhydrous)N-Acetylmuramyl-tetrapeptide [periplasm] + H+ [periplasm] -> N-Acetyl-D-glucosamine(anhydrous)N-Acetylmuramyl-tetrapeptide [cytosol] + H+ [cytosol]
   Genes: WP_068669588.1

14. N-Acetyl-D-glucosamine(anhydrous)N-Acetylmuramyl-tetrapeptide amidase (AGM4PA)
   N-Acetyl-D-glucosamine(anhydrous)N-Acetylmuramyl-tetrapeptide + H2O -> L-alanine-D-glutamate-meso-2,6-diaminoheptanedioate-D-alanine + N-Acetyl-D-glucosamine(anhydrous)N-Acetylmuramic acid  (cytosol)
   Genes: WP_068669862.1

15. N-Acetyl-D-glucosamine(anhydrous)N-Acetylmuramyl-tetrapeptide L,D-carboxypeptidase (AGM4PCP)
   N-Acetyl-D-glucosamine(anhydrous)N-Acetylmuramyl-tetrapeptide + H2O -> D-Alanine + N-Acetyl-D-glucosamine(anhydrous)N-Acetylmuramyl-tripeptide  (cytosol)
   Genes: WP_068668161.1

16. N-Acetyl-D-glucosamine(anhydrous)N-Acetylmuramyl-tripeptide amidase (AGM3PA)
   N-Acetyl-D-glucosamine(anhydrous)N-Acetylmuramyl-tripeptide + H2O -> L-alanine-D-glutamate-meso-2,6-diaminoheptanedioate + N-Acetyl-D-glucosamine(anhydrous)N-Acetylmuramic acid  (cytosol)
   Genes: WP_068669862.1

17. N-Acetyl-D-glucosamine(anhydrous)N-Acetylmuramyl-tripeptide beta -1,4-N-acetylglucosaminidase (AGM3PH)
   N-Acetyl-D-glucosamine(anhydrous)N-Acetylmuramyl-tripeptide + H2O -> N-Acetyl-D-glucosamine + 1,6-anhydrous-N-Acetylmuramyl-tripeptide  (cytosol)
   Genes: WP_068669205.1 or WP_068671359.1

18. Anhydrous-N-Acetylmuramyl-tripeptide amidase (AM3PA)
   1,6-anhydrous-N-Acetylmuramyl-tripeptide + H2O -> L-alanine-D-glutamate-meso-2,6-diaminoheptanedioate + 1,6-anhydrous-N-Acetylmuramate  (cytosol)
   Genes: WP_068669862.1

19. N-Acetyl-D-glucosamine(anhydrous)N-Acetylmuramyl-tetrapeptide beta -1,4-N-acetylglucosaminidase (AGM4PH)
   N-Acetyl-D-glucosamine(anhydrous)N-Acetylmuramyl-tetrapeptide + H2O -> N-Acetyl-D-glucosamine + 1,6-anhydrous-N-Acetylmuramyl-tetrapeptide  (cytosol)
   Genes: WP_068669205.1 or WP_068671359.1

20. Anhydrous-N-Acetylmuramyl-tetrapeptide amidase (AM4PA)
   1,6-anhydrous-N-Acetylmuramyl-tetrapeptide + H2O -> L-alanine-D-glutamate-meso-2,6-diaminoheptanedioate-D-alanine + 1,6-anhydrous-N-Acetylmuramate  (cytosol)
   Genes: WP_068669862.1

21. Anhydrous-N-Acetylmuramyl-tetrapeptide L,D-carboxypeptidase (AM4PCP)
   1,6-anhydrous-N-Acetylmuramyl-tetrapeptide + H2O -> D-Alanine + 1,6-anhydrous-N-Acetylmuramyl-tripeptide  (cytosol)
   Genes: WP_068668161.1

22. Murein D,D-endopeptidase (murein4px4p) (periplasm) (MDDEP1pp)
   H2O + Two disacharide linked murein units, tetrapeptide corsslinked tetrapeptide (A2pm->D-ala) (middle of chain) -> Two linked disacharide tetrapeptide murein units (uncrosslinked, middle of chain)  (periplasm)

23. Murein lytic transglycosylase (murein4p4p) (periplasm) (MLTGY1pp)
   Two linked disacharide tetrapeptide murein units (uncrosslinked, middle of chain) -> 2 N-Acetyl-D-glucosamine(anhydrous)N-Acetylmuramyl-tetrapeptide  (periplasm)
   Genes: WP_068668890.1 or WP_068670305.1 or WP_068670408.1 or WP_068670498.1

24. Murein L,D-endopeptidase (murein3px3p) (periplasm) (MLDEP1pp)
   H2O + Two disacharide linked murein units, tripeptide crosslinked tripeptide (A2pm->A2pm) (middle of chain) -> Two linked disacharide tripeptide murein units (uncrosslinked, middle of chain)  (periplasm)
   Genes: WP_068668253.1 or WP_068669069.1 or WP_068669186.1 or WP_068669740.1 or WP_068670295.1 or WP_068670574.1 or WP_068671682.1

25. Murein lytic transglycosylase (murein3p3p) (periplasm) (MLTGY3pp)
   Two linked disacharide tripeptide murein units (uncrosslinked, middle of chain) -> 2 N-Acetyl-D-glucosamine(anhydrous)N-Acetylmuramyl-tripeptide  (periplasm)
   Genes: WP_068668890.1 or WP_068670305.1 or WP_068670408.1 or WP_068670498.1

26. N-Acetyl-D-glucosamine(anhydrous)N-Acetylmuramyl-tripeptide amidase (periplasm) (AGM3PApp)
   N-Acetyl-D-glucosamine(anhydrous)N-Acetylmuramyl-tripeptide + H2O -> L-alanine-D-glutamate-meso-2,6-diaminoheptanedioate + N-Acetyl-D-glucosamine(anhydrous)N-Acetylmuramic acid  (periplasm)
   Genes: WP_068669862.1

27. Tripeptide (LalaDgluMdap) transport via ABC system (periplasm) (3PEPTabcpp)
   ATP [cytosol] + H2O [cytosol] + L-alanine-D-glutamate-meso-2,6-diaminoheptanedioate [periplasm] -> L-alanine-D-glutamate-meso-2,6-diaminoheptanedioate [cytosol] + ADP [cytosol] + H+ [cytosol] + Phosphate [cytosol]

28. GlcNAc-anhMurNAc tripeptide transport in via proton symport (periplasm) (AGM3Pt2pp)
   N-Acetyl-D-glucosamine(anhydrous)N-Acetylmuramyl-tripeptide [periplasm] + H+ [periplasm] -> N-Acetyl-D-glucosamine(anhydrous)N-Acetylmuramyl-tripeptide [cytosol] + H+ [cytosol]
   Genes: WP_068669588.1

29. Murein L,D-endopeptidase (murein5px3p) (periplasm) (MLDEP2pp)
   H2O + Two disacharide linked murein units, pentapeptide corsslinked tripeptide (A2pm->A2pm) (middle of chain) -> Two linked disacharide pentapeptide and tripeptide murein units (uncrosslinked, middle of chain)  (periplasm)
   Genes: WP_068668253.1 or WP_068669069.1 or WP_068669186.1 or WP_068669740.1 or WP_068670295.1 or WP_068670574.1 or WP_068671682.1

30. Murein lytic transglycosylase (murein4p3p) (periplasm) (MLTGY2pp)
   Two linked disacharide tetrapeptide and tripeptide murein units (uncrosslinked, middle of chain) -> N-Acetyl-D-glucosamine(anhydrous)N-Acetylmuramyl-tripeptide + N-Acetyl-D-glucosamine(anhydrous)N-Acetylmuramyl-tetrapeptide  (periplasm)
   Genes: WP_068668890.1 or WP_068670305.1 or WP_068670408.1 or WP_068670498.1